# Slc29a1
Organism: Rattus norvegicus (translated from human by orthology)
Identifier: O54698
Protein name: Equilibrative nucleoside transporter 1

Regulation collected from pathway and interaction resources:
1. Csnk2a1 (Casein kinase II subunit alpha) activates Slc29a1 [PhosphoSite, SIGNOR; PMID 26406980, 17520485]
2. Prkcd activates Slc29a1 [PhosphoSite, SIGNOR, iPTMnet; PMID 25725289]
3. Sp1 (Transcription factor Sp1) represses transcription of Slc29a1 [ExTRI, TRRUST, DoRothEA confidence D; PMID 11027664, 18064606, 19193655]
4. A6HC66 represses transcription of Slc29a1 [TRRUST, DoRothEA confidence D; PMID 19853583]
5. Foxp3 regulates transcription of Slc29a1 [HTRIdb; PMID 20554955]
6. Jun (Transcription factor Jun) represses transcription of Slc29a1 [ExTRI, NTNU.Curated; PMID 21145879]
7. Phosphorylation at Ser254 by Csnk2a1 [PhosphoSite, SIGNOR; PMID 17520485]
8. Phosphorylation at Ser266 by Prkaca [PhosphoSite]
9. Phosphorylation at Ser273 by Prkaca [PhosphoSite]
10. Phosphorylation at Ser281 by Prkcd [PhosphoSite, SIGNOR; PMID 25725289]; Prkaca [PhosphoSite]
11. Phosphorylation at Ser288 by Prkaca [PhosphoSite]